Organism: Populus trichocarpa
Source: MapMan bin assignment (PLAZA 5.0)

Catalytic component PS (2):
LOC18105749, LOC7482392

Component NCT (1):
- LOC7487409 (nicastrin)

Component PEN2 (2):
- LOC7466840 (probable gamma-secretase subunit PEN-2)
- Potri.007G106200

Component APH1 (1):
- LOC7469595 (gamma-secretase subunit APH1-like)

MapMan bin: Protein modification > targeting peptide maturation > endomembrane system > gamma secretase complex
Identifier: 18.11.1.5
Parent bin: Protein modification > targeting peptide maturation > endomembrane system
Child terms with annotated genes: Protein modification > targeting peptide maturation > endomembrane system > gamma secretase complex > catalytic component PS (2); Protein modification > targeting peptide maturation > endomembrane system > gamma secretase complex > component NCT (1); Protein modification > targeting peptide maturation > endomembrane system > gamma secretase complex > component PEN2 (2); Protein modification > targeting peptide maturation > endomembrane system > gamma secretase complex > component APH1 (1)
